Taurine and hypotaurine metabolism in Sclerotinia sclerotiorum (strain ATCC 18683 / 1980 / Ss-1)
Subsystem of Path2Models BMID000000141736, a genome-scale metabolic model of Sclerotinia sclerotiorum (strain ATCC 18683 / 1980 / Ss-1). It holds 8 reactions and 15 genes.
The model assigns no subsystems; reactions are grouped by the KEGG pathway of their KEGG reaction, so a group may be only a fragment of its pathway. Arrows are two-way because the pipeline did not curate directions.

reaction | equation | compartment | EC | gene rule | PMID
L-glutamate:NAD+ oxidoreductase (deaminating) | H2O + NAD(+) + L-glutamate <=> H(+) + NADH(2-) + NH4(+) + 2-oxoglutarate | intracellular | 1.4.1.2, 1.4.1.3, 1.4.1.4 | SS1G_00002 or SS1G_09120 or SS1G_07849 | -
Taurine, 2-oxoglutarate:O2 oxidoreductase (sulfite-forming) | CO(2) + ammonioacetaldehyde + succinate(2-) + HSO(3)(-) <=> 2-oxoglutarate + taurine + dioxygen | intracellular | 1.14.11.17 | SS1G_06232 | -
L-Cysteine:oxygen oxidoreductase | H(+) + 3-sulfino-L-alanine <=> dioxygen + L-cysteine zwitterion | intracellular | 1.13.11.20 | SS1G_00064 or SS1G_11285 | -
3-Sulfo-L-alanine carboxy-lyase (taurine-forming) | H(+) + L-cysteate(1-) <=> CO(2) + taurine | intracellular | 4.1.1.-, 4.1.1.15, 4.1.1.29 | SS1G_00795 or SS1G_05050 or SS1G_11735 | -
3-Sulfino-L-alanine carboxy-lyase | H(+) + 3-sulfino-L-alanine <=> CO(2) + hypotaurine zwitterion | intracellular | 4.1.1.15, 4.1.1.29 | SS1G_00795 or SS1G_05050 or SS1G_11735 | -
(5-L-glutamyl)-peptide:taurine 5-glutamyltransferase | taurine + (5-L-Glutamyl)-peptide <=> a peptide + 5-Glutamyl-taurine | intracellular | 2.3.2.2 | SS1G_05330 or SS1G_10940 or SS1G_14127 | -
L-Alanine:NAD+ oxidoreductase (deaminating) | H2O + L-alanine zwitterion + NAD(+) <=> H(+) + NADH(2-) + NH4(+) + pyruvate | intracellular | 1.4.1.1 | SS1G_02202 or SS1G_10169 | -
ATP:acetate phosphotransferase | acetyl phosphate(2-) + ADP <=> acetate + ATP | intracellular | 2.7.2.1, 2.7.2.15 | SS1G_06789 | -

Genes: SS1G_00002, SS1G_09120, SS1G_07849, SS1G_00064, SS1G_11285, SS1G_06232, SS1G_00795, SS1G_05050, SS1G_11735, SS1G_05330, SS1G_10940, SS1G_14127, SS1G_06789, SS1G_02202, SS1G_10169